Organism: Homo sapiens
Evidence: text mining, prediction, high-throughput screens or automatic expansion of pathway diagrams; not curated as such by hand

Text-mined or predicted regulation:
1. Transcription factors without a cited paper, each regulates transcription of [this gene product]: CTCF, ETS1, STAT1 [PAZAR, DoRothEA confidence D]; E2F4 [ARACNe-GTEx, PAZAR, DoRothEA confidence D]; EGR1 [JASPAR, PAZAR, DoRothEA confidence C]; EP300, FOXA1, FOXA2, JUND, SMARCB1, STAT3 [ENCODE-proximal]; TFAP2C [ENCODE-proximal, PAZAR, DoRothEA confidence D]

Target: SLC50A1
Identifier: Q9BRV3
Protein name: Sugar transporter SWEET1